UMP biosynthesis via salvage pathway in Anopheles aquasalis

Class: Pyrimidine metabolism. Proteins placed by automatic annotation (unreviewed entries).

Sub-pathway: uracil from uridine (phosphorylase route)
Step 1 of 1: uridine phosphorylase (EC 2.4.2.3); pyrimidine-nucleoside phosphorylase (EC 2.4.2.2). Genes: T1DSC6
  uridine + phosphate = alpha-D-ribose 1-phosphate + uracil [RHEA:24388]
